Pathway: Cysteine and methionine metabolism - Bradyrhizobium elkanii
KEGG pathway bel00270
Organism: Bradyrhizobium elkanii (Prokaryotes > Bacteria > Alphaproteobacteria > Bradyrhizobium)
Derived from the reference map by orthology, which does not show that the pathway is active here.
Class: Metabolism > Amino acid metabolism

[Cysteine biosynthesis, serine => cysteine (module M00021, complete in this genome)]
Step 1: L-Serine <=> O-Acetyl-L-serine. L-Serine + Acetyl-CoA <=> O-Acetyl-L-serine + CoA (R00586, EC 2.3.1.30). Catalysed by serine O-acetyltransferase: BE61_27950, cysE (BE61_44330), cysE (BE61_85980).
Step 2: O-Acetyl-L-serine + Hydrogen sulfide => L-Cysteine. O-Acetyl-L-serine + Hydrogen sulfide <=> L-Cysteine + Acetate (R00897, EC 2.5.1.47). Catalysed by cysteine synthase: BE61_55490, cysK (BE61_57890).

[Methionine biosynthesis, aspartate => homoserine => methionine (module M00017, partly present)]
Step 1: L-Aspartate => 4-Phospho-L-aspartate. ATP + L-Aspartate <=> ADP + 4-Phospho-L-aspartate (R00480, EC 2.7.2.4). Catalysed by aspartate kinase: lysC (BE61_11470), BE61_44710.
Step 2: 4-Phospho-L-aspartate => L-Aspartate 4-semialdehyde. L-Aspartate 4-semialdehyde + Orthophosphate + NADP+ <=> 4-Phospho-L-aspartate + NADPH + H+ (R02291, EC 1.2.1.11). Catalysed by aspartate-semialdehyde dehydrogenase: asd (BE61_06130), asd (BE61_57950).
Step 3: L-Aspartate 4-semialdehyde <=> L-Homoserine. L-Homoserine + NAD+ <=> L-Aspartate 4-semialdehyde + NADH + H+ (R01773, EC 1.1.1.3). Catalysed by homoserine dehydrogenase: BE61_59180. Alternatively: L-Homoserine + NADP+ <=> L-Aspartate 4-semialdehyde + NADPH + H+ (R01775, EC 1.1.1.3). Catalysed by homoserine dehydrogenase: BE61_59180.
Step 4: L-Homoserine <=> O-Succinyl-L-homoserine. Succinyl-CoA + L-Homoserine <=> CoA + O-Succinyl-L-homoserine (R01777, EC 2.3.1.46). Catalysed by homoserine O-acetyltransferase/O-succinyltransferase: metX (BE61_18340), metX (BE61_24020), metX (BE61_28940), BE61_67150.
Step 5: O-Succinyl-L-homoserine => L-Cystathionine. Reaction R03260. No gene is listed for this step.
Step 6: From the product of step 3: L-Homoserine => O-Phospho-L-homoserine. Reaction R01771. No gene is listed for this step.
Step 7: O-Phospho-L-homoserine => L-Cystathionine. Reaction R13363. No gene is listed for this step.
Step 8: L-Cystathionine => L-Homocysteine. L-Cystathionine + H2O <=> L-Homocysteine + Ammonia + Pyruvate (R01286, EC 4.4.1.13). Catalysed by cysteine-S-conjugate beta-lyase: metC (BE61_55440).
Step 9: L-Homocysteine => L-Methionine. 5-Methyltetrahydrofolate + L-Homocysteine <=> Tetrahydrofolate + L-Methionine (R00946, EC 2.1.1.13). Catalysed by 5-methyltetrahydrofolate--homocysteine methyltransferase: metH (BE61_89980). Alternatively: 5-Methyltetrahydropteroyltri-L-glutamate + L-Homocysteine <=> Tetrahydropteroyltri-L-glutamate + L-Methionine (R04405, EC 2.1.1.14). Catalysed by 5-methyltetrahydropteroyltriglutamate--homocysteine methyltransferase: metE (BE61_44090), metE (BE61_77000).

[Methionine degradation (module M00035, partly present)]
Step 1: L-Methionine => S-Adenosyl-L-methionine. Orthophosphate + Diphosphate + S-Adenosyl-L-methionine <=> ATP + L-Methionine + H2O (R00177, EC 2.5.1.6). Catalysed by S-adenosylmethionine synthetase: metK (BE61_40740), BE61_56700.
Step 2: S-Adenosyl-L-methionine => S-Adenosyl-L-homocysteine. S-Adenosyl-L-methionine + DNA cytosine <=> S-Adenosyl-L-homocysteine + 5-Methylcytosine in DNA (R04858, EC 2.1.1.37). Catalysed by DNA (cytosine-5)-methyltransferase 1: BE61_44470.
Step 3: S-Adenosyl-L-homocysteine => L-Homocysteine. S-Adenosyl-L-homocysteine + H2O <=> Adenosine + L-Homocysteine (R00192, EC 3.13.2.1). Catalysed by adenosylhomocysteinase: ahcY (BE61_40750).
Step 4: L-Serine + L-Homocysteine => L-Cystathionine. Reaction R01290. No gene is listed for this step.

[Further reactions]
5-Methylthio-D-ribose => S-Methyl-5-thio-D-ribose 1-phosphate. ATP + 5-Methylthio-D-ribose <=> ADP + S-Methyl-5-thio-D-ribose 1-phosphate (R04143, EC 2.7.1.100). Catalysed by 5-methylthioribose kinase: BE61_54000.
5'-Methylthioadenosine => S-Methyl-5-thio-D-ribose 1-phosphate. 5'-Methylthioadenosine + Orthophosphate <=> Adenine + S-Methyl-5-thio-D-ribose 1-phosphate (R01402, EC 2.4.2.28). Catalysed by 5'-methylthioadenosine phosphorylase: BE61_39930; purine-nucleoside/S-methyl-5'-thioadenosine phosphorylase / adenosine deaminase: BE61_82580.
S-Methyl-5-thio-D-ribose 1-phosphate <=> S-Methyl-5-thio-D-ribulose 1-phosphate (R04420, EC 5.3.1.23). Catalysed by methylthioribose-1-phosphate isomerase: BE61_39940.
4-Methylthio-2-oxobutanoic acid => L-Methionine. 4-Methylthio-2-oxobutanoic acid + L-Glutamate <=> L-Methionine + 2-Oxoglutarate (R07396, EC 2.6.1.57). Catalysed by aromatic-amino-acid transaminase: tyrB (BE61_79040).
L-Methionine => Methanethiol. L-Methionine + H2O <=> Methanethiol + Ammonia + 2-Oxobutanoate (R00654, EC 4.4.1.11). Catalysed by methionine-gamma-lyase: mdeA (BE61_60220).
Methanethiol => L-Methionine. O-Acetyl-L-homoserine + Methanethiol <=> L-Methionine + Acetate (R00651, EC 2.5.1.49). Catalysed by O-acetylhomoserine (thiol)-lyase: BE61_28110, cysD (BE61_53220), cysD (BE61_72900).
L-Homoserine => O-Acetyl-L-homoserine. Acetyl-CoA + L-Homoserine <=> CoA + O-Acetyl-L-homoserine (R01776, EC 2.3.1.31). Catalysed by homoserine O-acetyltransferase/O-succinyltransferase: metX, BE61_67150.
O-Acetyl-L-homoserine => L-Homocysteine. O-Acetyl-L-homoserine + Hydrogen sulfide <=> L-Homocysteine + Acetate (R01287, EC 2.5.1.49). Catalysed by O-acetylhomoserine (thiol)-lyase: BE61_28110, cysD.
O-Acetyl-L-homoserine => L-Homocysteine. O-Acetyl-L-homoserine + Thiosulfate + Thioredoxin + H+ <=> L-Homocysteine + Sulfite + Thioredoxin disulfide + Acetate (R02026). Catalysed by O-acetylhomoserine (thiol)-lyase: BE61_28110, cysD.
2-Oxobutanoate <=> (S)-2-Aminobutanoate. (S)-2-Aminobutanoate + 2-Oxoglutarate <=> 2-Oxobutanoate + L-Glutamate (R10991, EC 2.6.1.42). Catalysed by branched-chain amino acid aminotransferase: BE61_82690.
(S)-2-Aminobutanoate => gamma-L-Glutamyl-L-2-aminobutyrate. ATP + L-Glutamate + (S)-2-Aminobutanoate <=> ADP + Orthophosphate + gamma-L-Glutamyl-L-2-aminobutyrate (R10993, EC 6.3.2.2). Catalysed by glutamate---cysteine ligase: BE61_15300.
gamma-L-Glutamyl-L-2-aminobutyrate => Ophthalmate. ATP + gamma-L-Glutamyl-L-2-aminobutyrate + Glycine <=> ADP + Orthophosphate + Ophthalmate (R10994, EC 6.3.2.3). Catalysed by glutathione synthase: gshB (BE61_08110).
O-Succinyl-L-homoserine => L-Homocysteine. O-Succinyl-L-homoserine + Hydrogen sulfide <=> L-Homocysteine + Succinate (R01288, EC 2.5.1.-). Catalysed by O-succinylhomoserine sulfhydrylase: metZ (BE61_14620).
L-Cysteine <=> Pyruvate. L-Cysteine + H2O <=> Hydrogen sulfide + Pyruvate + Ammonia (R00782, EC 4.4.1.13). Catalysed by cysteine-S-conjugate beta-lyase: metC.
3-Sulfino-L-alanine <=> L-Alanine + Sulfur dioxide (R00863, EC 4.1.1.12). Catalysed by aspartate 4-decarboxylase: BE61_65300.
3-Sulfino-L-alanine => 3-Sulfinylpyruvate. 3-Sulfino-L-alanine + 2-Oxoglutarate <=> 3-Sulfinylpyruvate + L-Glutamate (R02619, EC 2.6.1.1). Catalysed by aspartate aminotransferase: BE61_01720, aatA (BE61_17980), aatA (BE61_24370).
Mercaptopyruvate => Pyruvate. Mercaptopyruvate + Thioredoxin <=> Hydrogen sulfide + Pyruvate + Thioredoxin disulfide (R03105, EC 2.8.1.2). Catalysed by thiosulfate/3-mercaptopyruvate sulfurtransferase: sseA (BE61_11070), BE61_30430, BE61_42770.
L-Cysteine <=> Mercaptopyruvate. L-Cysteine + 2-Oxoglutarate <=> Mercaptopyruvate + Glutamate (R00896, EC 2.6.1.1). Catalysed by aspartate aminotransferase: BE61_01720, aatA.
L-Cysteate <=> 3-Sulfopyruvate. L-Cysteate + 2-Oxoglutarate <=> 3-Sulfopyruvate + L-Glutamate (R02433, EC 2.6.1.1). Catalysed by aspartate aminotransferase: BE61_01720, aatA.
L-Cysteate => HSO3- + Pyruvate. L-Cysteate + H2O <=> Pyruvate + HSO3- + Ammonia (R07634, EC 4.4.1.25). Catalysed by L-cysteate sulfo-lyase: BE61_69980.
L-Cystine => Thiocysteine. L-Cystine + H2O <=> Pyruvate + Ammonia + Thiocysteine (R02408, EC 4.4.1.13). Catalysed by cysteine-S-conjugate beta-lyase: metC.
L-Serine => Dehydroalanine. L-Serine <=> Dehydroalanine + H2O (R00590, EC 4.3.1.17). Catalysed by L-serine dehydratase: sdaA (BE61_87610).
O-Phospho-L-serine <=> 3-Phosphonooxypyruvate. O-Phospho-L-serine + 2-Oxoglutarate <=> 3-Phosphonooxypyruvate + L-Glutamate (R04173, EC 2.6.1.52). Catalysed by phosphoserine aminotransferase: serC (BE61_24560).
3-Phosphonooxypyruvate <=> 3-Phospho-D-glycerate. 3-Phospho-D-glycerate + NAD+ <=> 3-Phosphonooxypyruvate + NADH + H+ (R01513, EC 1.1.1.95). Catalysed by D-3-phosphoglycerate dehydrogenase / 2-oxoglutarate reductase: serA (BE61_24570), BE61_24750, BE61_29310, BE61_33880, BE61_36580, BE61_57110, BE61_68120, BE61_71260, BE61_75860.
O-Phospho-L-serine => L-Cysteine. O-Phospho-L-serine + Hydrogen sulfide <=> L-Cysteine + Orthophosphate (R07274, EC 2.5.1.47). Catalysed by cysteine synthase: BE61_55490, cysK.
1-Aminocyclopropane-1-carboxylate => 2-Oxobutanoate. 1-Aminocyclopropane-1-carboxylate + H2O <=> 2-Oxobutanoate + Ammonia (R00997, EC 3.5.99.7). Catalysed by 1-aminocyclopropane-1-carboxylate deaminase: BE61_03870.
(2R)-3-Sulfolactate <=> 3-Sulfopyruvate. (2R)-3-Sulfolactate + NAD+ <=> 3-Sulfopyruvate + NADH + H+ (R07136, EC 1.1.1.37). Catalysed by malate dehydrogenase: mdh (BE61_05650).
D-Cysteate + H2O <=> Pyruvate + HSO3- + Ammonia (R13759). Catalysed by L-cysteate sulfo-lyase: BE61_69980.

[Modules complete in this genome]
Cysteine biosynthesis, serine => cysteine (M00021)
